Clusters of the STRING functional association network
Organism: Bradyrhizobium elkanii
Each line gives the genes, then the name.

KIU53067.1, KIU51834.1, KIU51624.1, KIU51625.1, paaB, KIU51627.1, KIU51628.1, KIU51629.1, KIU51630.1, paaK, KIU51210.1, KIU47198.1, KIU46904.1, KIU46279.1, KIU45916.1, KIU45980.1, KIU44564.1, KIU44640.1, KIU44704.1, KIU44833.1, KIU45012.1, KIU44834.1, KIU43627.1 -> Mixed, incl. Phenylacetate catabolic process, and Flavoprotein pyridine nucleotide cytochrome reductase
KIU53067.1, KIU51834.1, KIU51624.1, KIU51625.1, paaB, KIU51627.1, KIU51628.1, KIU51629.1, KIU51630.1, paaK, KIU47198.1, KIU45980.1, KIU44564.1, KIU44640.1, KIU44704.1, KIU44833.1, KIU45012.1, KIU44834.1 -> Phenylacetate catabolic process, and Phenylacetic acid degradation-related domain
KIU53067.1, KIU51625.1, paaB, KIU51627.1, KIU51628.1, KIU51629.1, KIU51630.1, paaK, KIU47198.1, KIU44833.1, KIU45012.1 -> Phenylacetate catabolic process
KIU51625.1, paaB, KIU51627.1, KIU51628.1, KIU51629.1 -> Phenylacetic acid catabolic protein, and MIP18 family-like
KIU47255.1, KIU47256.1, KIU47376.1, KIU47257.1, KIU47258.1, KIU47259.1 -> Cell death, and Thioesterase superfamily
KIU50173.1, KIU50107.1, KIU50174.1, KIU50108.1, KIU50109.1, KIU49307.1 -> Mixed, incl. Methyltransferase HemK-like, and Serine aminopeptidase, S33
KIU52924.1, KIU51638.1, KIU51262.1, KIU51263.1, KIU50845.1, KIU50619.1, KIU50620.1, KIU50353.1, KIU50009.1, KIU50010.1, KIU50100.1, KIU49910.1, KIU49872.1, KIU49873.1, KIU48907.1, KIU48954.1, KIU48597.1, KIU48701.1, KIU48428.1, KIU48299.1, KIU47766.1, KIU47266.1, KIU46802.1, KIU46854.1, KIU46486.1, KIU46295.1, KIU46296.1, KIU46297.1, KIU46298.1, KIU46356.1, KIU46496.1, KIU46357.1, KIU46002.1, KIU45409.1, KIU45558.1, KIU45410.1, KIU44577.1, KIU45022.1, KIU45023.1, KIU44257.1, KIU43843.1, KIU44258.1, KIU43844.1, KIU43855.1, KIU43856.1, KIU42886.1, KIU42948.1, KIU43414.1, KIU43415.1, KIU43417.1 -> Mostly uncharacterized, incl. acyl-CoA hydrolase activity, and N,N-dimethylaniline monooxygenase activity
KIU52924.1, KIU51638.1, KIU51262.1, KIU51263.1, KIU50845.1, KIU50100.1, KIU49910.1, KIU48597.1, KIU48701.1, KIU47766.1, KIU47266.1, KIU46802.1, KIU46854.1, KIU46356.1, KIU46496.1, KIU46357.1, KIU46002.1, KIU45022.1, KIU45023.1, KIU44257.1, KIU43843.1, KIU44258.1, KIU43844.1, KIU42886.1, KIU42948.1 -> Mixed, incl. acyl-CoA hydrolase activity, and Domain of unknown function DUF1330
KIU52924.1, KIU51638.1, KIU51262.1, KIU51263.1, KIU50845.1, KIU50100.1, KIU48597.1, KIU48701.1, KIU47266.1, KIU46802.1, KIU46854.1, KIU46356.1, KIU46496.1, KIU46357.1, KIU44257.1, KIU43843.1, KIU44258.1, KIU43844.1, KIU42948.1 -> Mixed, incl. acyl-CoA hydrolase activity, and HCCA isomerase/glutathione S-transferase kappa
KIU52924.1, KIU51638.1, KIU51262.1, KIU51263.1, KIU50845.1, KIU48597.1, KIU48701.1, KIU47266.1, KIU46802.1, KIU46854.1, KIU42948.1 -> Mixed, incl. Acyl-CoA thioesterase, double hotdog domain, and Globin
KIU51638.1, KIU50845.1, KIU48597.1, KIU48701.1, KIU47266.1, KIU46854.1 -> Acyl-CoA thioesterase, double hotdog domain, and OsmC/Ohr family
KIU52924.1, KIU51262.1, KIU51263.1, KIU46802.1, KIU42948.1 -> Mixed, incl. Globin, and Glyoxalase-like domain
KIU50100.1, KIU46356.1, KIU46496.1, KIU46357.1, KIU44257.1 -> HCCA isomerase/glutathione S-transferase kappa, and Short chain dehydrogenase
KIU49910.1, KIU47766.1, KIU46002.1, KIU45022.1, KIU45023.1, KIU42886.1 -> Mixed, incl. Domain of unknown function DUF1330, and Nitroreductase
uvrB, uvrC, uvrA, KIU43979.1, KIU44002.1, KIU44003.1 -> DNA excision, and AAA domain
KIU50619.1, KIU50620.1, KIU50353.1, KIU49872.1, KIU49873.1, KIU48907.1, KIU48954.1, KIU48428.1, KIU48299.1, KIU46486.1, KIU46295.1, KIU46296.1, KIU46297.1, KIU46298.1, KIU45409.1, KIU45558.1, KIU45410.1, KIU44577.1, KIU43855.1, KIU43856.1, KIU43414.1, KIU43415.1, KIU43417.1 -> Mixed, incl. N,N-dimethylaniline monooxygenase activity, and Cytochrome P450, B-class
KIU50619.1, KIU50620.1, KIU50353.1, KIU49872.1, KIU49873.1, KIU48907.1, KIU48954.1, KIU48428.1, KIU48299.1, KIU46486.1, KIU46295.1, KIU46296.1, KIU46297.1, KIU46298.1, KIU44577.1, KIU43855.1, KIU43856.1 -> Mixed, incl. N,N-dimethylaniline monooxygenase activity, and Cytochrome P450, B-class
KIU50619.1, KIU50620.1, KIU50353.1, KIU49872.1, KIU49873.1, KIU48907.1, KIU48954.1, KIU48428.1, KIU48299.1, KIU46486.1, KIU44577.1 -> Mixed, incl. N,N-dimethylaniline monooxygenase activity, and Other glycan degradation
KIU50619.1, KIU50620.1, KIU50353.1, KIU48299.1, KIU44577.1 -> Mixed, incl. Aminoglycoside phosphotransferase, and Cytochrome P450, B-class
KIU51947.1, KIU51948.1, KIU51803.1, KIU51605.1, KIU51666.1, KIU51606.1, KIU51607.1, KIU51616.1, KIU51617.1, KIU51620.1, KIU51621.1, KIU51622.1, KIU51623.1, KIU50907.1, KIU50908.1, KIU50857.1, KIU50858.1, KIU48658.1, KIU46730.1, KIU46731.1, KIU45742.1, KIU44619.1, KIU43035.1 -> Mixed, incl. Alkane catabolic process, and Saccharopine dehydrogenase NADP binding domain
KIU51947.1, KIU51948.1, KIU51803.1, KIU51605.1, KIU51666.1, KIU51606.1, KIU51607.1, KIU51623.1, KIU50907.1, KIU50908.1, KIU50857.1, KIU50858.1, KIU48658.1, KIU46730.1, KIU46731.1, KIU45742.1, KIU44619.1, KIU43035.1 -> Mixed, incl. Alkane catabolic process, and Saccharopine dehydrogenase NADP binding domain
KIU51947.1, KIU51948.1, KIU51803.1, KIU51623.1, KIU48658.1, KIU46730.1, KIU46731.1, KIU45742.1, KIU44619.1, KIU43035.1 -> Mixed, incl. Alkane catabolic process, and Transcription regulator PadR, N-terminal
KIU51623.1, KIU46730.1, KIU46731.1, KIU44619.1, KIU43035.1 -> Mixed, incl. Transcription regulator PadR, N-terminal, and Alkane catabolic process
KIU51947.1, KIU51948.1, KIU51803.1, KIU48658.1, KIU45742.1 -> Alkane catabolic process, and Sphingolipid metabolism
KIU51605.1, KIU51666.1, KIU51606.1, KIU51607.1, KIU50907.1, KIU50908.1, KIU50857.1, KIU50858.1 -> Mixed, incl. Saccharopine dehydrogenase NADP binding domain, and Alditol metabolic process
KIU51616.1, KIU51617.1, KIU51620.1, KIU51621.1, KIU51622.1 -> Mixed, incl. Polyketide cyclase SnoaL-like, and Protein of unknown function (DUF445)
KIU50432.1, KIU50370.1, KIU50371.1, KIU50372.1, KIU50373.1 -> Mixed, incl. Protein of unknown function (DUF559), and Multi antimicrobial extrusion protein
mfd, KIU48374.1, KIU47288.1, ruvC, ruvA, ruvB -> Holliday junction helicase complex, and YebC-like
KIU45982.1, KIU46064.1, KIU46065.1, KIU46066.1, KIU44974.1, KIU44670.1, KIU44671.1 -> Mixed, incl. IrrE N-terminal-like domain, and T3SS negative regulator GrlR
KIU50041.1, KIU50042.1, KIU49485.1, KIU49486.1, KIU43933.1, KIU43964.1 -> Mixed, incl. HpaB/PvcC/4-BUDH, and Tetracyclin repressor-like, C-terminal domain (WHG)
KIU54609.1, KIU52250.1, ansB, KIU52274.1, KIU52252.1, KIU51804.1, KIU51805.1, KIU51632.1, KIU51633.1, KIU51643.1, KIU49779.1, KIU49818.1, KIU49819.1, KIU48962.1, minE, minD, minC, KIU48272.1, nthB, KIU48274.1, KIU48352.1, KIU47610.1, KIU46947.1, KIU46856.1, KIU46332.1, amiF, KIU46336.1, KIU46338.1, KIU46339.1, KIU46340.1, KIU46341.1, KIU46342.1, KIU46468.1, KIU46469.1, KIU45762.1, KIU45814.1, KIU45439.1, KIU45440.1, KIU44113.1, KIU44114.1, glnS, gatB, gatA, gatC, KIU43132.1, KIU43463.1 -> Mixed, incl. Amidase, and Acetamidase/Formamidase
KIU54609.1, KIU52250.1, ansB, KIU52274.1, KIU52252.1, KIU51632.1, KIU51633.1, KIU51643.1, KIU49779.1, KIU49818.1, KIU49819.1, KIU48272.1, nthB, KIU48274.1, KIU48352.1, KIU47610.1, KIU46947.1, KIU46856.1, KIU46332.1, amiF, KIU46336.1, KIU46338.1, KIU46339.1, KIU46340.1, KIU46341.1, KIU46342.1, KIU46468.1, KIU46469.1, KIU45762.1, KIU45814.1, KIU45439.1, KIU45440.1, KIU44113.1, KIU44114.1, glnS, gatB, gatA, gatC, KIU43132.1, KIU43463.1 -> Mixed, incl. Amidase, and Acetamidase/Formamidase
KIU54609.1, KIU51632.1, KIU51633.1, KIU51643.1, KIU49779.1, KIU48272.1, nthB, KIU48274.1, KIU48352.1, KIU47610.1, KIU46947.1, KIU46856.1, KIU46468.1, KIU46469.1, KIU45762.1, KIU45814.1, KIU44113.1, KIU44114.1, glnS, gatB, gatA, gatC, KIU43132.1, KIU43463.1 -> Amidase, and Nitrile hydratase activity
KIU51643.1, KIU49779.1, KIU48272.1, nthB, KIU48274.1, KIU48352.1, KIU47610.1, KIU46947.1, KIU46856.1, KIU46468.1, KIU46469.1, KIU45762.1, KIU45814.1, glnS, gatB, gatA, gatC, KIU43132.1, KIU43463.1 -> Amidase signature domain, and Nitrile hydratase activity
KIU51643.1, KIU49779.1, KIU48272.1, nthB, KIU48274.1, KIU46947.1, KIU46468.1, KIU46469.1, KIU45762.1, KIU45814.1 -> Styrene degradation
KIU51643.1, KIU46468.1, KIU46469.1, KIU45762.1, KIU45814.1 -> Auxin metabolic process, and Nitrilase/Cyanide hydratase
KIU49779.1, KIU48272.1, nthB, KIU48274.1, KIU46947.1 -> Nitrile hydratase activity, and Nitrile hydratase beta subunit
KIU46856.1, gatB, gatA, gatC, KIU43463.1 -> asparaginyl-tRNA synthase (glutamine-hydrolyzing) activity, and Amidase
KIU49818.1, KIU49819.1, KIU46332.1, amiF, KIU46338.1, KIU46339.1, KIU46340.1, KIU46341.1, KIU46342.1, KIU45439.1, KIU45440.1 -> Mixed, incl. Acetamidase/Formamidase, and Isochorismatase-like
KIU46338.1, KIU46339.1, KIU46340.1, KIU46341.1, KIU46342.1 -> Mixed, incl. ABC transporter, and Atrazine degradation
